Siroheme biosynthesis in Neobacillus bataviensis

Class: Porphyrin-containing compound metabolism. Proteins placed by automatic annotation (unreviewed entries).

Sub-pathway: sirohydrochlorin from precorrin-2
Step 1 of 1: precorrin-2 dehydrogenase (EC 1.3.1.76). Genes: FB550_11231 (A0A561CWQ1)
  precorrin-2 + NAD(+) = sirohydrochlorin + NADH + 2 H(+) [RHEA:15613]
